# Butanoate metabolism - Guyparkeria halophila
KEGG pathway ghl00650
Organism: Guyparkeria halophila (Prokaryotes > Bacteria > other Gammaproteobacteria > Guyparkeria)
Projected from a reference pathway through KEGG orthologs, so not all of it need apply to this organism.
Class: Metabolism > Carbohydrate metabolism

## Reactions
  Succinate semialdehyde => Succinate. Succinate semialdehyde + NAD+ + H2O <=> Succinate + NADH + H+ (R00713, EC 1.2.1.16). Catalysed by succinate-semialdehyde dehydrogenase / glutarate-semialdehyde dehydrogenase: GM160_05755, GM160_11240.
  Succinate semialdehyde => Succinate. Succinate semialdehyde + NADP+ + H2O <=> Succinate + NADPH + H+ (R00714, EC 1.2.1.16, 1.2.1.79). Catalysed by succinate-semialdehyde dehydrogenase / glutarate-semialdehyde dehydrogenase: GM160_05755, GM160_11240.
  Pyruvate => (S)-2-Acetolactate. (S)-2-Acetolactate + CO2 <=> 2 Pyruvate (R00226, EC 2.2.1.6). Catalysed by acetolactate synthase I/II/III large subunit: GM160_00285, GM160_02385; acetolactate synthase I/III small subunit: ilvN (GM160_02390).
